# Tmem19
Organism: Mus musculus (translated from human by orthology)
Identifier: Q91W52
Protein name: Transmembrane protein 19

Regulation collected from pathway and interaction resources:
Ar (Androgen receptor) regulates transcription of Tmem19 [HTRIdb; PMID 20610535]
Binding partners, no direction known: Bscl2 [HPRD, IntAct, SPIKE; PMID 16189514, 25416956, 31515488]